Photosynthesis > photophosphorylation > cytochrome b6/f complex
Cyanidioschyzon merolae, MapMan bin assignment (Mercator4 X4, Ensembl Plants 39)

Identifier: 1.1.2
Parent bin: Photosynthesis > photophosphorylation
Child terms with annotated genes: Photosynthesis > photophosphorylation > cytochrome b6/f complex > apocytochrome f component PetA (1); Photosynthesis > photophosphorylation > cytochrome b6/f complex > apocytochrome b component PetB (1); Photosynthesis > photophosphorylation > cytochrome b6/f complex > Rieske iron-sulfur component PetC (3); Photosynthesis > photophosphorylation > cytochrome b6/f complex > component PetD/IV (1); Photosynthesis > photophosphorylation > cytochrome b6/f complex > component PetG/V (1); Photosynthesis > photophosphorylation > cytochrome b6/f complex > component PetN (1); Photosynthesis > photophosphorylation > cytochrome b6/f complex > assembly (5)

Photosynthesis > photophosphorylation > cytochrome b6/f complex > apocytochrome f component PetA (1):
petA

Photosynthesis > photophosphorylation > cytochrome b6/f complex > apocytochrome b component PetB (1):
- petB (cytochrome b6)

Photosynthesis > photophosphorylation > cytochrome b6/f complex > Rieske iron-sulfur component PetC (3):
- CYME_CMI281C (cytochrome b6/f complex iron-sulfur subunit precursor)
- CYME_CMO066C (cytochrome b6/f complex iron-sulfur subunit precursor)
- CYME_CMQ165C (cytochrome b6/f complex iron-sulfur subunit precursor)

Photosynthesis > photophosphorylation > cytochrome b6/f complex > component PetD/IV (1):
- petD (cytochrome b6/f complex subunit 4)

Photosynthesis > photophosphorylation > cytochrome b6/f complex > component PetG/V (1):
- petG (cytochrome b6/f complex subunit V)

Photosynthesis > photophosphorylation > cytochrome b6/f complex > component PetN (1):
petN

Photosynthesis > photophosphorylation > cytochrome b6/f complex > assembly (5):
CYME_CMQ319C, CMM306C, ccs1, ccsA, CYME_CMT057C
